MapMan bin: Amino acid metabolism > amino acid degradation > arginine > urease
Species: Cucumis sativus
Database: MapMan bin assignment (MapMan store resource 536)
Identifier: 4.6.1.2
Parent bin: Amino acid metabolism > amino acid degradation > arginine

Genes assigned to this bin (1):
- csav3_5g030450
